MapMan bin: Protein homeostasis > proteolysis > serine-type peptidase activities > chloroplast Clp-type protease complex > chaperone component ClpD
Species: Brassica oleracea
Database: MapMan bin assignment (PLAZA 5.0)
Identifier: 19.4.2.9.5
Parent bin: Protein homeostasis > proteolysis > serine-type peptidase activities > chloroplast Clp-type protease complex

Genes assigned to this bin (2):
- BolC3t14312H
- BolC9t56875H
